A KEGG organism pathway
Organism: Astyanax mexicanus (Mexican tetra) (Eukaryotes > Animals > Fishes > Characiformes)
The steps and any description are KEGG's general ones. This genome's genes are matched to them by orthology.

## Reaction sequence 1
(1) Pyruvate + Thiamin diphosphate => 2-(alpha-Hydroxyethyl)thiamine diphosphate. Pyruvate + Thiamin diphosphate <=> 2-(alpha-Hydroxyethyl)thiamine diphosphate + CO2 (R00014, EC 1.2.4.1). Catalysed by pyruvate dehydrogenase E1 component subunit alpha: pdha1b (103021405), pdha1a (103026590); pyruvate dehydrogenase E1 component subunit beta: pdhb (103045256).
(2) 2-(alpha-Hydroxyethyl)thiamine diphosphate + Enzyme N6-(lipoyl)lysine <=> [Dihydrolipoyllysine-residue acetyltransferase] S-acetyldihydrolipoyllysine + Thiamin diphosphate (R03270, EC 1.2.4.1). Catalysed by pyruvate dehydrogenase E1 component subunit alpha: pdha1b, pdha1a; pyruvate dehydrogenase E1 component subunit beta: pdhb.
(3) [Dihydrolipoyllysine-residue acetyltransferase] S-acetyldihydrolipoyllysine => Acetyl-CoA + Enzyme N6-(dihydrolipoyl)lysine. Acetyl-CoA + Enzyme N6-(dihydrolipoyl)lysine <=> CoA + [Dihydrolipoyllysine-residue acetyltransferase] S-acetyldihydrolipoyllysine (R02569, EC 2.3.1.12). Catalysed by pyruvate dehydrogenase E2 component (dihydrolipoyllysine-residue acetyltransferase): dlat (103028145).
Alternative to steps 1-3: Pyruvate => Acetyl-CoA. Pyruvate + CoA + NAD+ <=> Acetyl-CoA + CO2 + NADH + H+ (R00209, EC 1.2.1.104). Catalysed by pyruvate dehydrogenase E1 component subunit alpha: pdha1b, pdha1a; pyruvate dehydrogenase E1 component subunit beta: pdhb; dihydrolipoyl dehydrogenase: dldh (103031703); pyruvate dehydrogenase E2 component (dihydrolipoyllysine-residue acetyltransferase): dlat.
(4) Enzyme N6-(dihydrolipoyl)lysine <=> Enzyme N6-(lipoyl)lysine. Enzyme N6-(dihydrolipoyl)lysine + NAD+ <=> Enzyme N6-(lipoyl)lysine + NADH + H+ (R07618, EC 1.8.1.4). Catalysed by dihydrolipoyl dehydrogenase: dldh.

## Reaction sequence 2
(1) Glycine + Lipoylprotein <=> [Protein]-S8-aminomethyldihydrolipoyllysine + CO2 (R03425, EC 1.4.4.2). Catalysed by glycine cleavage system P protein (glycine dehydrogenase): gldc (103032063).
(2) [Protein]-S8-aminomethyldihydrolipoyllysine + Tetrahydrofolate <=> Dihydrolipoylprotein + 5,10-Methylenetetrahydrofolate + Ammonia (R04125, EC 2.1.2.10). Catalysed by glycine cleavage system T protein (aminomethyltransferase): amt (103022813).
(3) Dihydrolipoylprotein <=> Lipoylprotein. Dihydrolipoylprotein + NAD+ <=> Lipoylprotein + NADH + H+ (R03815, EC 1.8.1.4). Catalysed by dihydrolipoyl dehydrogenase: dldh.
(4) From the substrate of step 2: Glycine + Tetrahydrofolate => Ammonia + 5,10-Methylenetetrahydrofolate. Glycine + Tetrahydrofolate + NAD+ <=> 5,10-Methylenetetrahydrofolate + Ammonia + CO2 + NADH + H+ (R01221, EC 1.4.1.27). Catalysed by glycine cleavage system P protein (glycine dehydrogenase): gldc; dihydrolipoyl dehydrogenase: dldh; glycine cleavage system T protein (aminomethyltransferase): amt; glycine cleavage system H protein: gcsha (103039075), gcshb (103043137).

## Reaction sequence 3
(1) Octanoyl-[acp] => [Glycine cleavage system H]-N6-octanoyl-L-lysine. Octanoyl-[acp] + Glycine cleavage system H <=> [Glycine cleavage system H]-N6-octanoyl-L-lysine + Acyl-carrier protein (R12428, EC 2.3.1.181). Catalysed by lipoyl(octanoyl) transferase 2: lipt2 (103026044).
(2) [Glycine cleavage system H]-N6-octanoyl-L-lysine => Dihydrolipoylprotein. [Glycine cleavage system H]-N6-octanoyl-L-lysine + [Fe-S] cluster scaffold protein carrying a [4Fe-4S]2+ cluster + 2 S-Adenosyl-L-methionine + 2 Reduced [2Fe-2S] ferredoxin + 8 H+ <=> Dihydrolipoylprotein + [Fe-S] cluster scaffold protein + 2 Hydrogen sulfide + 4 Fe2+ + 2 L-Methionine + 2 5'-Deoxyadenosine + 2 Oxidized [2Fe-2S] ferredoxin (R12424, EC 2.8.1.8). Catalysed by lipoyl synthase: lias (103034885).
(3) Dihydrolipoylprotein => Enzyme N6-(dihydrolipoyl)lysine. Dihydrolipoylprotein + Lipoyl-carrier protein E2 <=> Glycine cleavage system H + Enzyme N6-(dihydrolipoyl)lysine (R12432, EC 2.3.1.204). Catalysed by lipoyltransferase 1: lipt1 (103037202).

## Reaction sequence 4
(1) Octanoyl-[acp] => [Lipoyl-carrier protein E2]-N6-octanoyl-L-lysine. Octanoyl-[acp] + Lipoyl-carrier protein E2 <=> [Lipoyl-carrier protein E2]-N6-octanoyl-L-lysine + Acyl-carrier protein (R12427, EC 2.3.1.181). Catalysed by lipoyltransferase 1: lipt1.
(2) [Lipoyl-carrier protein E2]-N6-octanoyl-L-lysine => Enzyme N6-(dihydrolipoyl)lysine. [Lipoyl-carrier protein E2]-N6-octanoyl-L-lysine + [Fe-S] cluster scaffold protein carrying a [4Fe-4S]2+ cluster + 2 S-Adenosyl-L-methionine + 2 Reduced [2Fe-2S] ferredoxin + 8 H+ <=> Enzyme N6-(dihydrolipoyl)lysine + [Fe-S] cluster scaffold protein + 2 Hydrogen sulfide + 4 Fe2+ + 2 L-Methionine + 2 5'-Deoxyadenosine + 2 Oxidized [2Fe-2S] ferredoxin (R12423, EC 2.8.1.8). Catalysed by lipoyl synthase: lias.
(3) From the substrate of step 1: Octanoyl-[acp] => [Glycine cleavage system H]-N6-octanoyl-L-lysine. Reaction R12428 (lipt2), as in step 1 of reaction sequence 3.
(4) [Glycine cleavage system H]-N6-octanoyl-L-lysine => Dihydrolipoylprotein. Reaction R12424 (lias), as in step 2 of reaction sequence 3.

## Further reactions
Links Enzyme N6-(dihydrolipoyl)lysine + 2-Methylpropanoyl-CoA and [Dihydrolipoyllysine-residue (2-methylpropanoyl)transferase] S-(2-methylpropanoyl)dihydrolipoyllysine. 2-Methylpropanoyl-CoA + Enzyme N6-(dihydrolipoyl)lysine <=> CoA + [Dihydrolipoyllysine-residue (2-methylpropanoyl)transferase] S-(2-methylpropanoyl)dihydrolipoyllysine (R02662, EC 2.3.1.168). Catalysed by 2-oxoisovalerate dehydrogenase E2 component (dihydrolipoyl transacylase): 103035953, dbt (103036231).
Links Enzyme N6-(dihydrolipoyl)lysine + (S)-2-Methylbutanoyl-CoA and [Dihydrolipoyllysine-residue (2-methylpropanoyl)transferase] S-(2-methylbutanoyl)dihydrolipoyllysine. (S)-2-Methylbutanoyl-CoA + Enzyme N6-(dihydrolipoyl)lysine <=> CoA + [Dihydrolipoyllysine-residue (2-methylpropanoyl)transferase] S-(2-methylbutanoyl)dihydrolipoyllysine (R03174, EC 2.3.1.168). Catalysed by 2-oxoisovalerate dehydrogenase E2 component (dihydrolipoyl transacylase): 103035953, dbt.
Links Enzyme N6-(dihydrolipoyl)lysine + 3-Methylbutanoyl-CoA and [Dihydrolipoyllysine-residue (2-methylpropanoyl)transferase] S-(3-methylbutanoyl)dihydrolipoyllysine. 3-Methylbutanoyl-CoA + Enzyme N6-(dihydrolipoyl)lysine <=> CoA + [Dihydrolipoyllysine-residue (2-methylpropanoyl)transferase] S-(3-methylbutanoyl)dihydrolipoyllysine (R04097, EC 2.3.1.168). Catalysed by 2-oxoisovalerate dehydrogenase E2 component (dihydrolipoyl transacylase): 103035953, dbt.
2-Oxoglutarate + Thiamin diphosphate => 3-Carboxy-1-hydroxypropyl-ThPP. 2-Oxoglutarate + Thiamin diphosphate <=> 3-Carboxy-1-hydroxypropyl-ThPP + CO2 (R00621, EC 1.2.4.2). Catalysed by 2-oxoglutarate dehydrogenase E1 component: ogdha (103029395), ogdhb (103040949), ogdhl (103043721).
3-Carboxy-1-hydroxypropyl-ThPP + Enzyme N6-(lipoyl)lysine <=> [Dihydrolipoyllysine-residue succinyltransferase] S-succinyldihydrolipoyllysine + Thiamin diphosphate (R03316, EC 1.2.4.2). Catalysed by 2-oxoglutarate dehydrogenase E1 component: ogdha, ogdhb, ogdhl.
Links Thiamin diphosphate + 3-Methyl-2-oxobutanoic acid and 2-Methyl-1-hydroxypropyl-ThPP. 3-Methyl-2-oxobutanoic acid + Thiamin diphosphate <=> 2-Methyl-1-hydroxypropyl-ThPP + CO2 (R07599, EC 1.2.4.4). Catalysed by 2-oxoisovalerate dehydrogenase E1 component subunit alpha: bckdha (103041479); 2-oxoisovalerate dehydrogenase E1 component subunit beta: bckdhb (103035891).
Links 2-Methyl-1-hydroxypropyl-ThPP + Enzyme N6-(lipoyl)lysine and Thiamin diphosphate + [Dihydrolipoyllysine-residue (2-methylpropanoyl)transferase] S-(2-methylpropanoyl)dihydrolipoyllysine. 2-Methyl-1-hydroxypropyl-ThPP + Enzyme N6-(lipoyl)lysine <=> [Dihydrolipoyllysine-residue (2-methylpropanoyl)transferase] S-(2-methylpropanoyl)dihydrolipoyllysine + Thiamin diphosphate (R07600, EC 1.2.4.4). Catalysed by 2-oxoisovalerate dehydrogenase E1 component subunit alpha: bckdha; 2-oxoisovalerate dehydrogenase E1 component subunit beta: bckdhb.
Links Thiamin diphosphate + 4-Methyl-2-oxopentanoate and 3-Methyl-1-hydroxybutyl-ThPP. 4-Methyl-2-oxopentanoate + Thiamin diphosphate <=> 3-Methyl-1-hydroxybutyl-ThPP + CO2 (R07601, EC 1.2.4.4). Catalysed by 2-oxoisovalerate dehydrogenase E1 component subunit alpha: bckdha; 2-oxoisovalerate dehydrogenase E1 component subunit beta: bckdhb.
Links 3-Methyl-1-hydroxybutyl-ThPP + Enzyme N6-(lipoyl)lysine and Thiamin diphosphate + [Dihydrolipoyllysine-residue (2-methylpropanoyl)transferase] S-(3-methylbutanoyl)dihydrolipoyllysine. 3-Methyl-1-hydroxybutyl-ThPP + Enzyme N6-(lipoyl)lysine <=> [Dihydrolipoyllysine-residue (2-methylpropanoyl)transferase] S-(3-methylbutanoyl)dihydrolipoyllysine + Thiamin diphosphate (R07602, EC 1.2.4.4). Catalysed by 2-oxoisovalerate dehydrogenase E1 component subunit alpha: bckdha; 2-oxoisovalerate dehydrogenase E1 component subunit beta: bckdhb.
Links Thiamin diphosphate + (S)-3-Methyl-2-oxopentanoic acid and 2-Methyl-1-hydroxybutyl-ThPP. (S)-3-Methyl-2-oxopentanoic acid + Thiamin diphosphate <=> 2-Methyl-1-hydroxybutyl-ThPP + CO2 (R07603, EC 1.2.4.4). Catalysed by 2-oxoisovalerate dehydrogenase E1 component subunit alpha: bckdha; 2-oxoisovalerate dehydrogenase E1 component subunit beta: bckdhb.
Links 2-Methyl-1-hydroxybutyl-ThPP + Enzyme N6-(lipoyl)lysine and Thiamin diphosphate + [Dihydrolipoyllysine-residue (2-methylpropanoyl)transferase] S-(2-methylbutanoyl)dihydrolipoyllysine. 2-Methyl-1-hydroxybutyl-ThPP + Enzyme N6-(lipoyl)lysine <=> [Dihydrolipoyllysine-residue (2-methylpropanoyl)transferase] S-(2-methylbutanoyl)dihydrolipoyllysine + Thiamin diphosphate (R07604, EC 1.2.4.4). Catalysed by 2-oxoisovalerate dehydrogenase E1 component subunit alpha: bckdha; 2-oxoisovalerate dehydrogenase E1 component subunit beta: bckdhb.
Thiamin diphosphate + 2-Oxoadipate => 4-Carboxy-1-hydroxybutyryl-ThPP. 2-Oxoadipate + Thiamin diphosphate <=> 4-Carboxy-1-hydroxybutyryl-ThPP + CO2 (R13166, EC 1.2.4.-). Catalysed by 2-oxoadipate dehydrogenase E1 component: dhtkd1 (103041509).
4-Carboxy-1-hydroxybutyryl-ThPP + Enzyme N6-(lipoyl)lysine <=> [Dihydrolipoyllysine-residue succinyltransferase] S-glutaryldihydrolipoyllysine + Thiamin diphosphate (R13167, EC 1.2.4.-). Catalysed by 2-oxoadipate dehydrogenase E1 component: dhtkd1.
[Dihydrolipoyllysine-residue succinyltransferase] S-glutaryldihydrolipoyllysine => Enzyme N6-(dihydrolipoyl)lysine + Glutaryl-CoA. Glutaryl-CoA + Enzyme N6-(dihydrolipoyl)lysine <=> CoA + [Dihydrolipoyllysine-residue succinyltransferase] S-glutaryldihydrolipoyllysine (R02571, EC 2.3.1.61). Catalysed by 2-oxoglutarate dehydrogenase E2 component (dihydrolipoamide succinyltransferase): dlst (103029866).
[Dihydrolipoyllysine-residue succinyltransferase] S-succinyldihydrolipoyllysine => Succinyl-CoA + Enzyme N6-(dihydrolipoyl)lysine. Succinyl-CoA + Enzyme N6-(dihydrolipoyl)lysine <=> CoA + [Dihydrolipoyllysine-residue succinyltransferase] S-succinyldihydrolipoyllysine (R02570, EC 2.3.1.61). Catalysed by 2-oxoglutarate dehydrogenase E2 component (dihydrolipoamide succinyltransferase): dlst.
Lipoyl-AMP => Enzyme N6-(lipoyl)lysine. Lipoyl-AMP + Lipoyl-carrier protein E2 <=> Enzyme N6-(lipoyl)lysine + AMP (R12450). Catalysed by lipoyltransferase 1: lipt1.

This pathway is Lipoic acid metabolism - Astyanax mexicanus (Mexican tetra).
KEGG pathway amex00785
Class: Metabolism > Metabolism of cofactors and vitamins

## Modules complete in this genome
Glycine cleavage system (M00621)
Pyruvate oxidation, pyruvate => acetyl-CoA (M00307)
Lipoic acid biosynthesis, eukaryotes, octanoyl-ACP => dihydrolipoyl-H (M00882)
Lipoic acid biosynthesis, animals and bacteria, octanoyl-ACP => dihydrolipoyl-H => dihydrolipoyl-E2 (M00883)
